L-methionine biosynthesis via de novo pathway in Mycobacterium aquaticum

Class: Amino-acid biosynthesis. Proteins placed by automatic annotation (unreviewed entries).

Sub-pathway: L-homocysteine from O-succinyl-L-homoserine
Step 1 of 1. Genes: metZ (BST13_17595, A0A1X0AW96)
  O-succinyl-L-homoserine + hydrogen sulfide = L-homocysteine + succinate [RHEA:27826]

Sub-pathway: L-homoserine from L-aspartate
Step 1 of 3: aspartate kinase (EC 2.7.2.4). Genes: BST13_16340 (A0A1X0AXJ9)
  L-aspartate + ATP = 4-phospho-L-aspartate + ADP [RHEA:23776]
Step 2 of 3: aspartate-semialdehyde dehydrogenase (EC 1.2.1.11). Genes: asd (BST13_16335, A0A1X0AWY5)
  L-aspartate 4-semialdehyde + phosphate + NADP(+) = 4-phospho-L-aspartate + NADPH + H(+) [RHEA:24284]
Step 3 of 3: homoserine dehydrogenase (EC 1.1.1.3). Genes: BST13_23780 (A0A1X0APQ7)
  L-homoserine + NAD(+) = L-aspartate 4-semialdehyde + NADH + H(+) [RHEA:15757]
  L-homoserine + NADP(+) = L-aspartate 4-semialdehyde + NADPH + H(+) [RHEA:15761]

Sub-pathway: L-methionine from L-homocysteine (MetE route)
Step 1 of 1: 5-methyltetrahydropteroyltriglutamate--homocysteine S-methyltransferase (EC 2.1.1.14). Genes: metE (BST13_00015, A0A1X0BBS3)
  5-methyltetrahydropteroyltri-L-glutamate + L-homocysteine = tetrahydropteroyltri-L-glutamate + L-methionine [RHEA:21196]

Sub-pathway: L-methionine from L-homocysteine (MetH route)
Step 1 of 1: methionine synthase (EC 2.1.1.13). Genes: BST13_14125 (A0A1X0B1E7)
  (6S)-5-methyl-5,6,7,8-tetrahydrofolate + L-homocysteine = (6S)-5,6,7,8-tetrahydrofolate + L-methionine [RHEA:11172]

Sub-pathway: O-acetyl-L-homoserine from L-homoserine
Step 1 of 1: homoserine O-acetyltransferase (EC 2.3.1.31). Genes: metXA (BST13_24695, A0A1X0ANX9)
  L-homoserine + acetyl-CoA = O-acetyl-L-homoserine + CoA [RHEA:13701]
